One subsystem of EMBL GEMs Photobacterium halotolerans DSM 18316, a genome-scale metabolic model of Photobacterium halotolerans DSM 18316: 3 reactions and 4 genes.
The model file names no subsystems; reactions are grouped by the subsystem or pathway that their identifiers have in BiGG, VMH, KEGG or MetaCyc, so a group may be only a fragment of its pathway.

- Crotonoyl-CoA + H+ + NADH -> Butanoyl-CoA + NAD+ in the cytosol. Acyl-CoA dehydrogenase (butanoyl-CoA) (EC 1.3.99.2), encoded by WP_027250839.1 or WP_027251388.1.
- H+ + Trans-Hex-2-enoyl-CoA + NADH -> Hexanoyl-CoA (n-C6:0CoA) + NAD+ in the cytosol. Acyl-CoA dehydrogenase (hexanoyl-CoA) (EC 1.3.1.44), encoded by WP_027250839.1 or WP_027251388.1 or WP_027253778.1.
- ATP + CoA + Tetradecanoate (n-C14:0) -> AMP + Diphosphate + Tetradecanoyl-CoA (n-C14:0CoA) in the cytosol. Fatty acid  CoA ligase  tetradecanoate, encoded by WP_027251881.1.

Genes: WP_027250839.1, WP_027251388.1, WP_027253778.1, WP_027251881.1

Subsystem: Fatty Acid Degradation